One subsystem of 8030 (GEMsforTrophicLevels), a genome-scale metabolic model of Salmo salar: 23 reactions and 45 genes.

reaction | equation | compartment | EC | gene rule | PMID
HMR_4122 | H2O + 2 NAD+ + UDP-glucose → 3 H+ + 2 NADH + UDP-glucuronate | cytosol | 1.1.1.22 | ENSSSAG00000054107 | 9737970, 9850599
HMR_4837 | H2O + trehalose → 2 glucose | extracellular | 3.2.1.28 | ENSSSAG00000041085 or pgghg | 5125320, 8222277, 8773341, 9427547
HMR_9727 | UDP-glucose → H+ + UDP + glycogen | cytosol | 2.4.1.11 | LOC106601986 or LOC106607927 or ENSSSAG00000007594 or LOC106606415 or gys2 or ENSSSAG00000068116 or LOC106568163 or LOC106577132 or ENSSSAG00000079152 | -
HMR_8591 | H2O + maltotriose → glucose + maltose | cytosol | 3.2.1.20 | ENSSSAG00000051024 or si | -
HMR_8587 | H2O + maltose → 2 glucose | cytosol | 3.2.1.20 | ENSSSAG00000051024 or si | -
HMR_8592 | H2O + maltotriose → glucose + maltose | lysosome | 3.2.1.20 | gaa or LOC106606677 or ENSSSAG00000052902 | -
HMR_8589 | H2O + maltose → 2 glucose | lysosome | 3.2.1.20 | gaa or LOC106606677 or ENSSSAG00000052902 | -
HMR_8583 | 8 H2O + starch structure 1 → 8 glucose + starch structure 2 | extracellular | 3.2.1.3 | ENSSSAG00000051024 or si | -
HMR_8584 | H2O + starch structure 2 → glucose + maltose | extracellular | 3.2.1.10 | ENSSSAG00000051024 | -
HMR_3989 | H2O + maltose → 2 glucose | extracellular | 3.2.1.20 | LOC106568467 or gaa or capn3a or LOC106606677 or ENSSSAG00000051024 or ENSSSAG00000052902 or si or capn3b | 1885588, 2141837, 3128290, 6362728, 7358666
Alpha-Amylase, Extracellular (Glygn2 -> Glygn4) | 8 H2O + glycogenin G4G7 → 8 glucose + Glycogen, Structure 4 (Glycogenin-1,6-{2[1,4-Glc], [1,4-Glc]}) | extracellular | 3.2.1.1 | (slc3a1 and bat1) or slc3a2a or LOC106563500 or LOC106578137 or slc3a2b | -
Oligo-1, 6-Glucosidase (Glygn4 -> Glygn5), Extracellular | H2O + Glycogen, Structure 4 (Glycogenin-1,6-{2[1,4-Glc], [1,4-Glc]}) → glucose + Glycogen, Structure 5 (Glycogenin-2[1,4-Glc]) | extracellular | 3.2.1.10 | ENSSSAG00000051024 | -
Alpha, Alpha-Trehalase | H2O + trehalose → 2 glucose | cytosol | 3.2.1.28 | ENSSSAG00000041085 or pgghg | -
UDPglucose Pyrophosphohydrolase | H2O + UDP-glucose → 2 H+ + UMP + glucose-1-phosphate | extracellular | 3.6.1.45 | LOC100380852 or enpp1 | 11579996, 11946484, 12429023, 12846830, 1315502, 2822037, 2848456, 3001038, 4403504, 7532398, 7860751, 8001561
HMR_5395 | glycogenin + 8 UDP-glucose → glycogenin G8 + 8 H+ + 8 UDP | cytosol | 2.4.1.186 | ENSSSAG00000044411 or LOC106579759 or ENSSSAG00000059557 or glyg or LOC106591034 | 12133002, 4475632, 5810070
HMR_5396 | glycogenin G8 + 3 UDP-glucose → glycogenin G11 + 3 H+ + 3 UDP | cytosol | 2.4.1.11 | LOC106601986 or LOC106606415 or ENSSSAG00000044411 or LOC106579759 or ENSSSAG00000059557 or gys2 or glyg or LOC106591034 | 12133002, 4475632, 5810070
HMR_5397 | glycogenin G11 → glycogenin G4G7 | cytosol | 2.4.1.18 | gbe1a | 12133002, 4475632, 5810070
HMR_5398 | glycogenin G4G7 + 3 Pi → 3 glucose-1-phosphate + glycogenin G4G4 | cytosol | 2.4.1.1 | LOC106608595 or ENSSSAG00000010242 or ENSSSAG00000034068 or pygl or LOC106611459 or LOC100194564 or LOC106577533 | 12133002, 4475632, 5810070
3-Phospho-D-Glyceroyl-Phosphate:Alpha-D-Glucose-1-Phosphate 6-Phosphotransferase | 1,3-bisphospho-D-glycerate + glucose-1-phosphate → 3-phospho-D-glycerate + glucose-1,6-bisphosphate | cytosol | 2.7.1.106 | LOC106612444 | -
HMR_5399 | glycogenin G4G4 → glycogenin G7G1 | cytosol | 2.4.1.25 | LOC106599117 or LOC106568905 or LOC106578509 | 12133002, 4475632, 5810070
HMR_5400 | glycogenin G7G1 + H2O → glucose + glycogenin G7 | cytosol | 3.2.1.33 | LOC106599117 or LOC106568905 or LOC106578509 | 12133002, 4475632, 5810070
HMR_5401 | glycogenin G7 + 7 Pi → 7 glucose-1-phosphate + glycogenin | cytosol | 2.4.1.1 | LOC106608595 or ENSSSAG00000010242 or ENSSSAG00000034068 or pygl or LOC106611459 or LOC100194564 or LOC106577533 | 12133002, 4475632, 5810070
Glycogen Debranching Enzyme | glycogenin G4G4 + H2O → glucose + glycogenin G7 | cytosol | 3.2.1.33 | LOC106599117 or LOC106568905 or LOC106578509 | 1374391

Genes: LOC106568467, gaa, capn3a, LOC106606677, ENSSSAG00000051024, ENSSSAG00000052902, si, capn3b, ENSSSAG00000054107, ENSSSAG00000041085, pgghg, ENSSSAG00000044411, LOC106579759, ENSSSAG00000059557, glyg, LOC106591034, LOC106601986, LOC106606415, gys2, LOC106607927, ENSSSAG00000007594, ENSSSAG00000068116, LOC106568163, LOC106577132, ENSSSAG00000079152, gbe1a, LOC106608595, ENSSSAG00000010242, ENSSSAG00000034068, pygl, LOC106611459, LOC100194564, LOC106577533, LOC106599117, LOC106568905, LOC106578509, LOC106612444, slc3a1, bat1, slc3a2a, LOC106563500, LOC106578137, slc3a2b, LOC100380852, enpp1

Subsystem: Starch and sucrose metabolism